OBP2 targets
Arabidopsis thaliana, PlantRegMap

Transcription factor gene: AT1G07640

Targets from ChIP-seq or literature (6):
bHLH38, bHLH39, CYP79B2, CYP79B3, CYP83B1, MAM1
